A KEGG organism pathway
Organism: Vibrio mimicus (Prokaryotes > Bacteria > other Gammaproteobacteria > Vibrio)
The steps and any description are KEGG's general ones. This genome's genes are matched to them by orthology.

## Reaction sequence 1
1) D-Galactose <=> alpha-D-Galactose (R10619, EC 5.1.3.3). Catalysed by aldose 1-epimerase: galM (AL543_17220).
2) alpha-D-Galactose => alpha-D-Galactose 1-phosphate. ATP + alpha-D-Galactose <=> ADP + alpha-D-Galactose 1-phosphate (R01092, EC 2.7.1.6). Catalysed by galactokinase: AL543_17225.
3) alpha-D-Galactose 1-phosphate + UDP-glucose <=> UDP-alpha-D-galactose + D-Glucose 1-phosphate. UDP-glucose + alpha-D-Galactose 1-phosphate <=> D-Glucose 1-phosphate + UDP-alpha-D-galactose (R00955, EC 2.7.7.12). Catalysed by UDPglucose--hexose-1-phosphate uridylyltransferase: AL543_05780, AL543_17230.
4) UDP-alpha-D-galactose <=> UDP-glucose. UDP-glucose <=> UDP-alpha-D-galactose (R00291, EC 5.1.3.2). Catalysed by UDP-glucose 4-epimerase: galE (AL543_03165).

## Further reactions
- D-Tagatose 6-phosphate <=> D-Tagatose 1,6-bisphosphate. D-Tagatose 6-phosphate + ATP <=> D-Tagatose 1,6-bisphosphate + ADP (R03236, EC 2.7.1.11). Catalysed by 6-phosphofructokinase 1: pfkA (AL543_08280).
- D-Tagatose 1,6-bisphosphate <=> Glycerone phosphate + D-Glyceraldehyde 3-phosphate (R01069, EC 4.1.2.40). Catalysed by tagatose 1,6-diphosphate aldolase GatY/KbaY: AL543_14655; D-tagatose-1,6-bisphosphate aldolase subunit GatZ/KbaZ: AL543_14620.
- D-Tagatose 6-phosphate <=> D-Tagatose 1,6-bisphosphate. CTP + D-Tagatose 6-phosphate <=> CDP + D-Tagatose 1,6-bisphosphate (R03237, EC 2.7.1.11). Catalysed by 6-phosphofructokinase 1: pfkA.
- D-Tagatose 6-phosphate <=> D-Tagatose 1,6-bisphosphate. UTP + D-Tagatose 6-phosphate <=> UDP + D-Tagatose 1,6-bisphosphate (R03238, EC 2.7.1.11). Catalysed by 6-phosphofructokinase 1: pfkA.
- D-Tagatose 6-phosphate <=> D-Tagatose 1,6-bisphosphate. ITP + D-Tagatose 6-phosphate <=> IDP + D-Tagatose 1,6-bisphosphate (R03239, EC 2.7.1.11). Catalysed by 6-phosphofructokinase 1: pfkA.
- Lactose => alpha-D-Glucose + D-Galactose. Lactose + H2O <=> alpha-D-Glucose + D-Galactose (R01678, EC 3.2.1.23). Catalysed by beta-galactosidase: lacZ (AL543_06490).
- Galactan => D-Galactose. Galactan + H2O <=> D-Galactose + Galactan (R01105, EC 3.2.1.23). Catalysed by beta-galactosidase: lacZ.
- alpha-D-Galactosyl-(1->3)-1D-myo-inositol <=> D-Galactose + myo-Inositol. alpha-D-Galactosyl-(1->3)-1D-myo-inositol + H2O <=> myo-Inositol + D-Galactose (R01194, EC 3.2.1.22). Catalysed by alpha-galactosidase: AL543_17740.
- Raffinose => Sucrose. Raffinose + H2O <=> D-Galactose + Sucrose (R01103, EC 3.2.1.22). Catalysed by alpha-galactosidase: AL543_17740.
- Melibiose => D-Galactose + D-Glucose. Melibiose + H2O <=> D-Galactose + D-Glucose (R01101, EC 3.2.1.22). Catalysed by alpha-galactosidase: AL543_17740.
- Stachyose => D-Galactose + Raffinose. Stachyose + H2O <=> Raffinose + D-Galactose (R03634, EC 3.2.1.22). Catalysed by alpha-galactosidase: AL543_17740.
- D-Gal alpha 1->6D-Gal alpha 1->6D-Glucose => Melibiose + D-Galactose. D-Gal alpha 1->6D-Gal alpha 1->6D-Glucose + H2O <=> D-Galactose + Melibiose (R05549, EC 3.2.1.22). Catalysed by alpha-galactosidase: AL543_17740.
- D-Glucose 1-phosphate <=> UDP-glucose. UTP + D-Glucose 1-phosphate <=> Diphosphate + UDP-glucose (R00289, EC 2.7.7.9). Catalysed by UTP--glucose-1-phosphate uridylyltransferase: galU (AL543_11120).
- D-Glucose 1-phosphate <=> alpha-D-Glucose 6-phosphate (R00959, EC 5.4.2.2). Catalysed by phosphoglucomutase: AL543_19785.
- 3-beta-D-Galactosyl-sn-glycerol <=> Glycerol + D-Galactose. 3-beta-D-Galactosyl-sn-glycerol + H2O <=> D-Galactose + Glycerol (R01104, EC 3.2.1.22). Catalysed by alpha-galactosidase: AL543_17740.
- Epimelibiose <=> D-Mannose + D-Galactose. Epimelibiose + H2O <=> D-Mannose + D-Galactose (R01329, EC 3.2.1.22). Catalysed by alpha-galactosidase: AL543_17740.
- Melibiitol <=> D-Sorbitol + D-Galactose. Melibiitol + H2O <=> D-Sorbitol + D-Galactose (R02926, EC 3.2.1.22). Catalysed by alpha-galactosidase: AL543_17740.
- N-Acetyl-D-galactosamine => N-Acetyl-D-galactosamine 6-phosphate. N-Acetyl-D-galactosamine + Protein N(pi)-phospho-L-histidine <=> N-Acetyl-D-galactosamine 6-phosphate + Protein histidine (R08366, EC 2.7.1.-). Catalysed by N-acetylgalactosamine PTS system EIIA component: AL543_14645; N-acetylgalactosamine PTS system EIIB component: AL543_14630; N-acetylgalactosamine PTS system EIIC component: AL543_14635; N-acetylgalactosamine PTS system EIID component: AL543_14640.
- N-Acetyl-D-galactosamine 6-phosphate => D-Galactosamine 6-phosphate. N-Acetyl-D-galactosamine 6-phosphate + H2O <=> D-Galactosamine 6-phosphate + Acetate (R05168, EC 3.5.1.-). Catalysed by N-acetylgalactosamine-6-phosphate deacetylase: nagA (AL543_14650).
- D-Galactosamine 6-phosphate => D-Tagatose 6-phosphate. D-Galactosamine 6-phosphate + H2O <=> D-Tagatose 6-phosphate + Ammonia (R08365, EC 3.5.99.-). Catalysed by D-galactosamine 6-phosphate deaminase/isomerase: AL543_14625.
- D-Galactosamine => D-Galactosamine 6-phosphate. D-Galactosamine + Protein N(pi)-phospho-L-histidine <=> D-Galactosamine 6-phosphate + Protein histidine (R08367, EC 2.7.1.-). Catalysed by N-acetylgalactosamine PTS system EIIA component: AL543_14645.

This pathway is Galactose metabolism - Vibrio mimicus.
KEGG pathway vmi00052
Class: Metabolism > Carbohydrate metabolism

## Modules complete in this genome
- Galactose degradation, Leloir pathway, galactose => alpha-D-glucose-1P (M00632)
- UDP-Gal biosynthesis, Gal => UDP-Gal (M00554)
